Phospholipid metabolism in Hyphomicrobium denitrificans 1NES1

Class: Lipid metabolism. Proteins placed by automatic annotation (unreviewed entries).

Member: acyl phosphate:glycerol-3-phosphate acyltransferase (EC 2.3.1.275). Genes: plsY (HYPDE_35183, N0B6Q9)
  an acyl phosphate + sn-glycerol 3-phosphate = a 1-acyl-sn-glycero-3-phosphate + phosphate [RHEA:34075]
Member: phosphate acyltransferase (EC 2.3.1.274). Genes: plsX (HYPDE_29478, N0BAN4)
  a fatty acyl-[ACP] + phosphate = an acyl phosphate + holo-[ACP] [RHEA:42292]
